# Nutrient uptake > metal homeostasis > copper > regulation > bHLH-Ib-class iron/copper homeostasis regulator

Organism: Erigeron canadensis
Source: MapMan bin assignment (PLAZA 5.0)

Genes assigned to this bin (3):
- ECA248G0855
- ECA248G3607
- ECA248G2849

Identifier: 25.4.3.1.3
Parent bin: Nutrient uptake > metal homeostasis > copper > regulation
